Organism: Daucus carota
Source: MapMan bin assignment (PLAZA 5.0)

Brassicaceae (9):
DCAR_021902, DCAR_001852, DCAR_002274, DCAR_021360, DCAR_008502, DCAR_027353, DCAR_017930, DCAR_024295, DCAR_014140

MapMan bin: Clade-specific metabolism
Identifier: 30
Child terms with annotated genes: Clade-specific metabolism > Brassicaceae (9)
